Organism: Aquitalea magnusonii H3, genome GCF_002217795.2 (Betaproteobacteria); 5 of 12 orthologous groups of one pathway present.

- MenH, 2-succinyl-6-hydroxy-2,4-cyclohexadiene-1-carboxylate synthase (COG0596; EC 4.2.99.20): DLM_RS02305 (WP_089084975.1, 290 aa), DLM_RS02605 (WP_197715495.1, 326 aa), DLM_RS06160 (WP_197715516.1, 324 aa), DLM_RS06785 (WP_089084860.1, 273 aa), DLM_RS11570 (WP_089086222.1, 277 aa), DLM_RS12265 (WP_089086106.1, 262 aa), DLM_RS12480 (WP_167467102.1, 309 aa), DLM_RS12790 (WP_089086010.1, 265 aa), DLM_RS19070 (WP_089082622.1, 313 aa), DLM_RS19650 (WP_089082398.1, 257 aa), DLM_RS20930 (WP_089082957.1, 254 aa)
- MenE/FadK, O-succinylbenzoic acid-CoA ligase (COG0318; EC 6.2.1.26): DLM_RS03470 (WP_089082749.1, 562 aa), DLM_RS12945 (WP_089085984.1, 559 aa), DLM_RS17350 (WP_089085158.1, 540 aa)
- FadM, 1,4-dihydroxy-2-naphthoyl-CoA hydrolase (COG0824; EC 3.1.2.28): DLM_RS05245 (WP_089085295.1, 141 aa), DLM_RS05805 (WP_089085374.1, 141 aa), DLM_RS21680 (WP_045846395.1, 135 aa)
- MenA, 1,4-dihydroxy-2-naphthoate polyprenyltransferase (COG1575; EC 2.5.1.74): DLM_RS21835 (WP_089082814.1, 315 aa)
- Add, 6-amino-6-deoxyfutalosine deaminase (COG1816; EC 3.5.4.40): DLM_RS02040 (WP_089085018.1, 899 aa), DLM_RS14860 (WP_089085707.1, 340 aa)
Not found in this genome: MenF (COG1169), MenD (COG1165), MenC (COG1441), MenB (COG0447), MqnA (COG1427), MtnN (COG0775), MqnD (COG2107)

Pathway or system: Menaquinone biosynthesis.
